Nitrate reduction (assimilation) in Gordonia soli NBRC 108243

Class: Nitrogen metabolism. Proteins placed by automatic annotation (unreviewed entries).

Member: assimilatory sulfite reductase (ferredoxin) (EC 1.8.7.1). Genes: nirB (GS4_03_00570, M0QDT7)
  hydrogen sulfide + 6 oxidized [2Fe-2S]-[ferredoxin] + 3 H2O = sulfite + 6 reduced [2Fe-2S]-[ferredoxin] + 7 H(+) [RHEA:23132]
